CDP-diacylglycerol biosynthesis in Spiroplasma clarkii

Class: Phospholipid metabolism. Proteins placed by automatic annotation (unreviewed entries).

Sub-pathway: CDP-diacylglycerol from sn-glycerol 3-phosphate
Step 3 of 3: phosphatidate cytidylyltransferase (EC 2.7.7.41). Genes: cdsA (SCLAR_v1c05440, A0A2K8KGP1)
  a 1,2-diacyl-sn-glycero-3-phosphate + CTP + H(+) = a CDP-1,2-diacyl-sn-glycerol + diphosphate [RHEA:16229]
